A KEGG organism pathway
Organism: Esox lucius (northern pike) (Eukaryotes > Animals > Fishes > other Teleostei)
Genes are placed on KEGG's reference pathway by orthology. The organism may not use every step.

[Interactions and regulation (reference wiring, genes placed by orthology)]
  rptor binds mtor.
  mtor binds mlst8.
  The complex of rptor + mtor + mlst8 inhibits the complex of ulk2 + atg13 + atg101 by phosphorylation.
  The complex of rptor + mtor + mlst8 activates igbp1.
  igbp1 activates ppp2cb group (ppp2cb, ppp2cab, 105025380 [PPP2C], 105026079 [PPP2C]).
  ppp2cb group inhibits the complex of ulk2 + atg13 + atg101 by dephosphorylation.
  ulk2 activates atg13.
  atg13 binds atg101.
  pik3c3 activates 1-Phosphatidyl-D-myo-inositol by phosphorylation.
  atg10 activates atg12.
  atg5 binds atg12.
  atg16l1 binds the complex of atg12 + atg5.
  The complex of atg16l1 + atg12 + atg5 indirectly activates gabarap group (gabarap, gabarapl2, 105008592 [GABARAP], 105019048 [GABARAP], 105019088 [GABARAP]).
  The complex of atg16l1 + atg12 + atg5 activates atg3.
  atg3 activates gabarap group.
  atg4c group (atg4c, atg4da, atg4a, atg4b, 105028341 [ATG4]) activates gabarap group.
  atg4c group inhibits the complex of gabarap group + Phosphatidylethanolamine.
  atg7 activates atg12 and gabarap group.

[Genes]
  pik3c3 (105020543): phosphatidylinositol 3-kinase catalytic subunit type 3 isoform X1 [K00914; EC 2.7.1.137]
  ppp2cb (105021738): serine/threonine-protein phosphatase 2A catalytic subunit beta isoform isoform X1 [K04382; EC 3.1.3.16]
  105025380: serine/threonine-protein phosphatase 2A catalytic subunit beta isoform [K04382; EC 3.1.3.16]
  105026079: serine/threonine-protein phosphatase 2A catalytic subunit alpha isoform [K04382; EC 3.1.3.16]
  ppp2cab (105026695): serine/threonine-protein phosphatase 2A catalytic subunit alpha isoform [K04382; EC 3.1.3.16]
  mtor (105013925): serine/threonine-protein kinase mTOR isoform X1 [K07203; EC 2.7.11.1]
  rptor (105021612): regulatory-associated protein of mTOR isoform X1 [K07204]
  mlst8 (105031210): target of rapamycin complex subunit LST8 [K08266]
  ulk2 (105023805): serine/threonine-protein kinase ULK2 isoform X1 [K08269; EC 2.7.11.1]
  atg13 (105017485): autophagy-related protein 13 isoform X1 [K08331]
  pik3r4 (105031039): LOW QUALITY PROTEIN: phosphoinositide 3-kinase regulatory subunit 4 [K08333; EC 2.7.11.1]
  becn1 (105030594): beclin-1 [K08334]
  atg12 (105019030): ubiquitin-like protein ATG12 [K08336]
  atg7 (105007900): ubiquitin-like modifier-activating enzyme ATG7 [K08337]
  atg5 (105019263): autophagy protein 5 [K08339]
  105008592: gamma-aminobutyric acid receptor-associated protein [K08341]
  105019048: gamma-aminobutyric acid receptor-associated protein-like 1 [K08341]
  105019088: gamma-aminobutyric acid receptor-associated protein-like 1 [K08341]
  gabarap (105020670): gamma-aminobutyric acid receptor-associated protein [K08341]
  gabarapl2 (105029592): gamma-aminobutyric acid receptor-associated protein-like 2 isoform X1 [K08341]
  atg4c (105011908): cysteine protease ATG4C isoform X3 [K08342; EC 3.4.22.-]
  atg4da (105012135): cysteine protease ATG4D isoform X1 [K08342; EC 3.4.22.-]
  atg4a (105024651): cysteine protease ATG4A [K08342; EC 3.4.22.-]
  atg4b (105025629): cysteine protease ATG4B isoform X1 [K08342; EC 3.4.22.-]
  105028341: cysteine protease ATG4D isoform X1 [K08342; EC 3.4.22.-]
  atg3 (105005826): ubiquitin-like-conjugating enzyme ATG3 [K08343]
  igbp1 (105025028): immunoglobulin-binding protein 1 [K17606]
  atg10 (105015204): ubiquitin-like-conjugating enzyme ATG10 isoform X2 [K17888]
  atg16l1 (105029818): autophagy-related protein 16-1 isoform X2 [K17890]
  atg2b (105026434): autophagy-related protein 2 homolog B isoform X1 [K17906]
  atg2a (105026735): autophagy-related protein 2 homolog A [K17906]
  atg9b (105019668): autophagy-related protein 9A [K17907]
  atg9a (105019891): autophagy-related protein 9A isoform X1 [K17907]
  wipi1 (105005666): WD repeat domain phosphoinositide-interacting protein 1 isoform X1 [K17908]
  wipi1 (105012795): WD repeat domain phosphoinositide-interacting protein 1 [K17908]
  wipi2 (105030518): WD repeat domain phosphoinositide-interacting protein 2 isoform X1 [K17908]
  atg101 (105011002): autophagy-related protein 101 [K19730]

Name of this pathway: Autophagy - other - Esox lucius (northern pike)
KEGG pathway els04136
Class: Cellular Processes > Transport and catabolism
